Pathway: Lysine biosynthesis - Pontibacter actiniarum
KEGG pathway pact00300
Organism: Pontibacter actiniarum (Prokaryotes > Bacteria > Bacteroidota > Pontibacter)
Projected from a reference pathway through KEGG orthologs, so not all of it need apply to this organism.
Only part of this genome's gene assignments is listed here.
Class: Metabolism > Amino acid metabolism

[Lysine biosynthesis, DAP aminotransferase pathway, aspartate => lysine (module M00527, complete in this genome)]
1. L-Aspartate => 4-Phospho-L-aspartate. ATP + L-Aspartate <=> ADP + 4-Phospho-L-aspartate (R00480, EC 2.7.2.4). Catalysed by aspartate kinase: CA264_00415, CA264_02395.
2. 4-Phospho-L-aspartate => L-Aspartate 4-semialdehyde. L-Aspartate 4-semialdehyde + Orthophosphate + NADP+ <=> 4-Phospho-L-aspartate + NADPH + H+ (R02291, EC 1.2.1.11). Catalysed by aspartate-semialdehyde dehydrogenase: CA264_18890.
3. L-Aspartate 4-semialdehyde => (2S,4S)-4-Hydroxy-2,3,4,5-tetrahydrodipicolinate. L-Aspartate 4-semialdehyde + Pyruvate <=> (2S,4S)-4-Hydroxy-2,3,4,5-tetrahydrodipicolinate + H2O (R10147, EC 4.3.3.7). Catalysed by 4-hydroxy-tetrahydrodipicolinate synthase: CA264_04485.
4. (2S,4S)-4-Hydroxy-2,3,4,5-tetrahydrodipicolinate => 2,3,4,5-Tetrahydrodipicolinate. 2,3,4,5-Tetrahydrodipicolinate + NAD+ + H2O <=> (2S,4S)-4-Hydroxy-2,3,4,5-tetrahydrodipicolinate + NADH + H+ (R04198, EC 1.17.1.8). Catalysed by 4-hydroxy-tetrahydrodipicolinate reductase: CA264_04750. Alternatively: 2,3,4,5-Tetrahydrodipicolinate + NADP+ + H2O <=> (2S,4S)-4-Hydroxy-2,3,4,5-tetrahydrodipicolinate + NADPH + H+ (R04199, EC 1.17.1.8). Catalysed by 4-hydroxy-tetrahydrodipicolinate reductase: CA264_04750.
5. 2,3,4,5-Tetrahydrodipicolinate <=> LL-2,6-Diaminoheptanedioate. LL-2,6-Diaminoheptanedioate + 2-Oxoglutarate <=> 2,3,4,5-Tetrahydrodipicolinate + L-Glutamate + H2O (R07613, EC 2.6.1.83). Catalysed by LL-diaminopimelate aminotransferase: CA264_01550.
6. LL-2,6-Diaminoheptanedioate <=> meso-2,6-Diaminoheptanedioate (R02735, EC 5.1.1.7). Catalysed by diaminopimelate epimerase: CA264_19550.
7. meso-2,6-Diaminoheptanedioate => L-Lysine. meso-2,6-Diaminoheptanedioate <=> L-Lysine + CO2 (R00451, EC 4.1.1.20). Catalysed by diaminopimelate decarboxylase: CA264_02390.

[Lysine biosynthesis, succinyl-DAP pathway, aspartate => lysine (module M00016, partly present)]
1. L-Aspartate => 4-Phospho-L-aspartate. Reaction R00480 (CA264_00415, CA264_02395), as in step 1 of module M00527.
2. 4-Phospho-L-aspartate => L-Aspartate 4-semialdehyde. Reaction R02291 (CA264_18890), as in step 2 of module M00527.
3. L-Aspartate 4-semialdehyde => (2S,4S)-4-Hydroxy-2,3,4,5-tetrahydrodipicolinate. Reaction R10147 (CA264_04485), as in step 3 of module M00527.
4. (2S,4S)-4-Hydroxy-2,3,4,5-tetrahydrodipicolinate => 2,3,4,5-Tetrahydrodipicolinate. Reaction R04198 (CA264_04750), as in step 4 of module M00527. Alternatively: Reaction R04199 (CA264_04750), as in step 4 of module M00527.
5. 2,3,4,5-Tetrahydrodipicolinate => N-Succinyl-2-L-amino-6-oxoheptanedioate. Succinyl-CoA + 2,3,4,5-Tetrahydrodipicolinate + H2O <=> CoA + N-Succinyl-2-L-amino-6-oxoheptanedioate (R04365, EC 2.3.1.117). Catalysed by 2,3,4,5-tetrahydropyridine-2,6-dicarboxylate N-succinyltransferase: CA264_06595.
6. N-Succinyl-2-L-amino-6-oxoheptanedioate <=> N-Succinyl-LL-2,6-diaminoheptanedioate. N-Succinyl-LL-2,6-diaminoheptanedioate + 2-Oxoglutarate <=> N-Succinyl-2-L-amino-6-oxoheptanedioate + L-Glutamate (R04475, EC 2.6.1.17). Catalysed by acetylornithine/N-succinyldiaminopimelate aminotransferase: CA264_06245.
7. N-Succinyl-LL-2,6-diaminoheptanedioate => LL-2,6-Diaminoheptanedioate. Reaction R02734.
8. LL-2,6-Diaminoheptanedioate <=> meso-2,6-Diaminoheptanedioate. Reaction R02735 (CA264_19550), as in step 6 of module M00527.
9. meso-2,6-Diaminoheptanedioate => L-Lysine. Reaction R00451 (CA264_02390), as in step 7 of module M00527.

[Further reactions]
  meso-2,6-Diaminoheptanedioate => UDP-N-acetylmuramoyl-L-alanyl-gamma-D-glutamyl-meso-2,6-diaminopimelate. ATP + UDP-N-acetylmuramoyl-L-alanyl-D-glutamate + meso-2,6-Diaminoheptanedioate <=> ADP + Orthophosphate + UDP-N-acetylmuramoyl-L-alanyl-gamma-D-glutamyl-meso-2,6-diaminopimelate (R02788, EC 6.3.2.13). Catalysed by UDP-N-acetylmuramoyl-L-alanyl-D-glutamate--2,6-diaminopimelate ligase: CA264_10850.
  UDP-N-acetylmuramoyl-L-alanyl-gamma-D-glutamyl-meso-2,6-diaminopimelate => UDP-N-acetylmuramoyl-L-alanyl-D-glutamyl-6-carboxy-L-lysyl-D-alanyl-D-alanine. ATP + UDP-N-acetylmuramoyl-L-alanyl-gamma-D-glutamyl-meso-2,6-diaminopimelate + D-Alanyl-D-alanine <=> ADP + Orthophosphate + UDP-N-acetylmuramoyl-L-alanyl-D-glutamyl-6-carboxy-L-lysyl-D-alanyl-D-alanine (R04617, EC 6.3.2.10). Catalysed by Alr-MurF fusion protein: CA264_15355; UDP-N-acetylmuramoyl-tripeptide--D-alanyl-D-alanine ligase: CA264_15700.
  L-Homoserine <=> L-Aspartate 4-semialdehyde. L-Homoserine + NAD+ <=> L-Aspartate 4-semialdehyde + NADH + H+ (R01773, EC 1.1.1.3). Catalysed by homoserine dehydrogenase: CA264_02380.
  L-Homoserine <=> L-Aspartate 4-semialdehyde. L-Homoserine + NADP+ <=> L-Aspartate 4-semialdehyde + NADPH + H+ (R01775, EC 1.1.1.3). Catalysed by homoserine dehydrogenase: CA264_02380.

[Modules complete in this genome]
  Lysine biosynthesis, DAP aminotransferase pathway, aspartate => lysine (M00527)
